Wolinella succinogenes DSM 1740

Carbohydrate-active enzymes of this genome, by CAZy family (locus or protein name [GenBank protein]).
Taxonomy ID: 273121
Lineage: cellular organisms; Bacteria; Proteobacteria; delta/epsilon subdivisions; Epsilonproteobacteria; Campylobacterales; Helicobacteraceae; Wolinella; Wolinella succinogenes
Glycoside Hydrolases (GH) in 4 proteins; GlycosylTransferases (GT) in 22 proteins; Carbohydrate Esterases (CE) in 2 proteins; Carbohydrate-Binding Modules (CBM) in 1 proteins

GH23 (2): WS0272 [NP_906525.1]; WS1277 [NP_907456.1]
GH23+CBM50+CBM50 (1): WS2072 [NP_908171.1]
GH73 (1): WS2151 [NP_908245.1]
GT2 (3): WS0051 (Wbcl) [NP_906321.1]; WS0653 [NP_906884.1]; WS1907 [NP_908016.1]
GT4 (7): WS0040 (Wlag) [NP_906312.1]; WS0044 (Wlae) [NP_906315.1]; WS0047 [NP_906317.1]; WS0050 [NP_906320.1]; WS0252 [NP_906507.1]; WS0255 (Wlae) [NP_906510.1]; WS1723 [NP_907848.1]
GT4+GT9 (1): WS0250 [NP_906505.1]
GT9 (4): WS0254 (Waaq) [NP_906509.1]; WS1450 [NP_907609.1]; WS1906 (Waaq) [NP_908015.1]; WS1909 (Waac) [NP_908018.1]
GT19 (1): WS0798 (Lpxb) [NP_907011.1]
GT28 (1): WS0323 (Murg) [NP_906573.1]
GT30 (1): WS2116 [NP_908214.1]
GT51 (1): WS2049 [NP_908149.1]
GT66 (1): WS0043 (WlaF) [NP_906314.1]
GTnc (1): WS2191 (CapI) [NP_908282.1]
CE4 (1): WS1905 [NP_908014.1]
CE11 (1): WS2013 (EnvA) [NP_908115.1]